# Ribosome biogenesis in eukaryotes - Oncorhynchus tshawytscha (Chinook salmon)
KEGG pathway otw03008
Organism: Oncorhynchus tshawytscha (Chinook salmon) (Eukaryotes > Animals > Fishes > other Teleostei)
Projected from a reference pathway through KEGG orthologs, so not all of it need apply to this organism.
Class: Genetic Information Processing > Translation

Genes
* pop1 (112217979): ribonucleases P/MRP protein subunit POP1 isoform X1 [K01164; EC 3.1.26.5]
* 112241101: ribonucleases P/MRP protein subunit POP1 [K01164; EC 3.1.26.5]
* 112261169: large subunit 5S ribosomal RNA [K01981]
* 121840014: large subunit 28S/25S ribosomal RNA [K01982]
* 112255572: large subunit 5.8S ribosomal RNA [K01986]
* 112218446: casein kinase II subunit alpha' isoform X1 [K03097; EC 2.7.11.1]
* 112225386: casein kinase II subunit alpha [K03097; EC 2.7.11.1]
* zgc:86598 (112229517): STKc_CK2_alpha domain-containing protein isoform X1 [K03097; EC 2.7.11.1]
* csnk2a2a (112238141): casein kinase 2, alpha prime polypeptide a [K03097; EC 2.7.11.1]
* 112252265: casein kinase II subunit alpha' isoform X1 [K03097; EC 2.7.11.1]
* 112255002: casein kinase II subunit alpha [K03097; EC 2.7.11.1]
* 112264337: casein kinase II subunit alpha isoform X2 [K03097; EC 2.7.11.1]
* 112267398: casein kinase II subunit alpha [K03097; EC 2.7.11.1]
* 112264965: casein kinase II subunit beta isoform X1 [K03115]
* pop5 (112263029): ribonuclease P/MRP protein subunit POP5 [K03537; EC 3.1.26.5]
* pop4 (112249072): ribonuclease P protein subunit p29 [K03538; EC 3.1.26.5]
* 112224266: ribonuclease P protein subunit p30 [K03539; EC 3.1.26.5]
* 112224268: ribonuclease P protein subunit p30 isoform X1 [K03539; EC 3.1.26.5]
* drosha (112215612): ribonuclease 3 isoform X1 [K03685; EC 3.1.26.3]
* gtpbp4 (112260424): nucleolar GTP-binding protein [K06943]
* riok1 (112227241): serine\/threonine-protein kinase RIO1 [K07178; EC 2.7.11.1]
* riok2 (112262806): serine\/threonine-protein kinase RIO2 [K07179; EC 2.7.11.1]
* 112265432: 60S ribosomal export protein NMD3 [K07562]
* nmd3 (112266977): 60S ribosomal export protein NMD3 [K07562]
* ran (112220954): GTP-binding nuclear protein Ran [K07936]
* 112231829: GTP-binding nuclear protein Ran [K07936]
* 112256252: GTP-binding nuclear protein Ran isoform X1 [K07936]
* 112261370: GTP-binding nuclear protein Ran [K07936]
* rcl1 (112219668): RNA 3'-terminal phosphate cyclase-like protein [K11108]
* nhp2 (112228091): H/ACA ribonucleoprotein complex subunit 2 [K11129]
* 112258304: H/ACA ribonucleoprotein complex subunit 2 [K11129]
* 112231361: H/ACA ribonucleoprotein complex subunit DKC1 [K11131; EC 5.4.99.-]
* nob1 (112240959): RNA-binding protein NOB1 [K11883]
* 112242145: LOW QUALITY PROTEIN: RNA-binding protein NOB1-like [K11883]
* xrn1 (112226368): 5'-3' exoribonuclease 1 isoform X1 [K12618; EC 3.1.13.-]
* 112260391: 5'-3' exoribonuclease 1 isoform X1 [K12618; EC 3.1.13.-]
* 112217472: 5'-3' exoribonuclease 2 [K12619; EC 3.1.13.-]
* 112250005: 5'-3' exoribonuclease 2 isoform X1 [K12619; EC 3.1.13.-]
* 112224484: NHP2-like protein 1 [K12845]
* 112259556: NHP2-like protein 1 [K12845]
* rexo2 (112228337): small fragment nuclease [K13288; EC 3.1.-.-]
* nxf1a (112221171): nuclear RNA export factor 1 isoform X1 [K14284]
* 112228818: nuclear RNA export factor 1 [K14284]
* 112231326: nuclear RNA export factor 1 [K14284]
* nxt2 (112236578): NTF2-related export protein 2 [K14285]
* 112230364: exportin-1 [K14290]
* xpo1a (112265193): exportin-1 [K14290]
* 112261170: small nucleolar RNA U3 [K14483]
* 121847493: small nucleolar RNA U3 [K14483]
* nat10 (112232486): N-acetyltransferase 10 [K14521; EC 2.3.1.-]
* 112222695: ribonuclease P protein subunit p38 [K14523; EC 3.1.26.5]
* 112244786: ribonuclease P protein subunit p38 [K14523; EC 3.1.26.5]
* 112236255: uncharacterized protein LOC112236255 [K14525; EC 3.1.26.5]
* rpp25l (112241434): ribonuclease P protein subunit p25-like protein [K14525; EC 3.1.26.5]
* 112249751: uncharacterized protein LOC112249751 [K14525; EC 3.1.26.5]
* 112264054: ribonuclease P protein subunit p25-like [K14525; EC 3.1.26.5]
* 112235266: ribonuclease P protein subunit p20 isoform X1 [K14527; EC 3.1.26.5]
* 112235624: ribonuclease P protein subunit p20 isoform X1 [K14527; EC 3.1.26.5]
* rpp40 (112227240): ribonuclease P protein subunit p40 [K14530; EC 3.1.26.5]
* efl1 (112241924): ribosome assembly protein 1 [K14536; EC 3.6.5.-]
* 112246070: nuclear GTP-binding protein [K14537]
* 112218903: nuclear GTP-binding protein [K14538]
* gnl3l (112219979): nuclear GTP-binding protein [K14538]
* gnl3 (112254449): nuclear GTP-binding protein [K14538]
* lsg1 (112250764): large subunit GTPase 1 [K14539; EC 3.6.1.-]
* 112246971: U3 small nucleolar RNA-associated protein 22 [K14544]
* 112256432: U3 small nucleolar RNA-associated protein 5 [K14546]
* wdr43 (112263461): U3 small nucleolar RNA-associated protein 5 [K14546]
* utp15 (112235858): U3 small nucleolar RNA-associated protein 15 [K14549]
* heatr1 (112224238): U3 small nucleolar RNA-associated protein 10 [K14550]
* wdr75 (112225145): NET1-associated nuclear protein 1 (U3 small nucleolar RNA-associated protein 17) [K14552]
* 112235359: NET1-associated nuclear protein 1 (U3 small nucleolar RNA-associated protein 17) [K14552]
* 112225948: U3 small nucleolar RNA-associated protein 18 homolog isoform X2 [K14553]
* wdr36 (112214467): U3 small nucleolar RNA-associated protein 21 [K14554]
* tbl3 (112225804): U3 small nucleolar RNA-associated protein 13 [K14555]
* wdr3 (112225476): U3 small nucleolar RNA-associated protein 12 [K14556]
* utp6 (112222369): U3 small nucleolar RNA-associated protein 6 [K14557]
* pwp2h (112242356): periodic tryptophan protein 2 [K14558]
* 112235775: U3 small nucleolar ribonucleoprotein protein MPP10-like [K14559]
* mphosph10 (112249564): LOW QUALITY PROTEIN: U3 small nucleolar ribonucleoprotein protein MPP10 [K14559]
* imp3 (112260191): U3 small nucleolar ribonucleoprotein protein IMP3 [K14560]
* fbl (112227471): rRNA 2'-O-methyltransferase fibrillarin [K14563; EC 2.1.1.-]
* 112245866: rRNA 2'-O-methyltransferase fibrillarin [K14563; EC 2.1.1.-]
* nop56 (112233773): nucleolar protein 56 [K14564]
* 112259072: nucleolar protein 58 [K14565]
* si:dkey-251i10.3 (112231198): U3 small nucleolar RNA-associated protein 14 [K14567]
* 112222507: ribosomal RNA small subunit methyltransferase NEP1 isoform X1 [K14568; EC 2.1.1.260]
* emg1 (112225964): ribosomal RNA small subunit methyltransferase NEP1 [K14568; EC 2.1.1.260]
* 112222900: LOW QUALITY PROTEIN: ribosome biogenesis protein BMS1 homolog [K14569]
* zgc:152968 (112232841): RNA exonuclease [K14570; EC 3.1.-.-]
* 112242875: RNA exonuclease [K14570; EC 3.1.-.-]
* rexo1 (112250945): RNA exonuclease [K14570; EC 3.1.-.-]
* nvl (112252973): ribosome biogenesis ATPase [K14571]
* 112217507: midasin isoform X1 [K14572]
* rbm28 (112252446): nucleolar protein 4 [K14573]
* afg2a (112256297): ATPase family gene 2 protein homolog A [K14575]
* ak6 (112262532): adenylate kinase isoenzyme 6 [K18532; EC 2.7.4.3]
